1-deoxy-D-xylulose 5-phosphate biosynthesis in Sphingobacterium paludis

Class: Metabolic intermediate biosynthesis. Proteins placed by automatic annotation (unreviewed entries).

Sub-pathway: 1-deoxy-D-xylulose 5-phosphate from D-glyceraldehyde 3-phosphate and pyruvate
Step 1 of 1: 1-deoxy-D-xylulose-5-phosphate synthase (EC 2.2.1.7). Genes: dxs (B0I21_103348, A0A4V3E253)
  D-glyceraldehyde 3-phosphate + pyruvate + H(+) = 1-deoxy-D-xylulose 5-phosphate + CO2 [RHEA:12605]
